EMBL GEMs Pseudorhodobacter psychrotolerans PAMC 27389: Purine and Pyrimidine Biosynthesis
Organism: Pseudorhodobacter psychrotolerans PAMC 27389
19 reactions and 19 genes.
The model file names no subsystems; reactions are grouped by the subsystem or pathway that their identifiers have in BiGG, VMH, KEGG or MetaCyc, so a group may be only a fragment of its pathway.

1. Adenylosuccinate synthase, EC 6.3.4.4
   L-Aspartate + GTP + IMP -> N6-(1,2-Dicarboxyethyl)-AMP + GDP + 2 H+ + Phosphate  (cytosol)
   Genes: WP_054004672.1

2. Adenylsuccinate lyase, EC 4.3.2.2
   N6-(1,2-Dicarboxyethyl)-AMP <-> AMP + Fumarate  (cytosol)
   Genes: WP_054008591.1

3. Adenylosuccinate lyase, EC 4.3.2.2
   (S)-2-[5-Amino-1-(5-phospho-D-ribosyl)imidazole-4-carboxamido]succinate <-> 5-Amino-1-(5-Phospho-D-ribosyl)imidazole-4-carboxamide + Fumarate  (cytosol)
   Genes: WP_054008591.1

4. Phosphoribosylaminoimidazolecarboxamide formyltransferase, EC 2.1.2.3
   10-Formyltetrahydrofolate + 5-Amino-1-(5-Phospho-D-ribosyl)imidazole-4-carboxamide <-> 5-Formamido-1-(5-phospho-D-ribosyl)imidazole-4-carboxamide + 5,6,7,8-Tetrahydrofolate  (cytosol)
   Genes: WP_054008326.1

5. IMP cyclohydrolase, EC 3.5.4.10
   H2O + IMP <-> 5-Formamido-1-(5-phospho-D-ribosyl)imidazole-4-carboxamide  (cytosol)
   Genes: WP_054008326.1

6. Phosphoribosylglycinamide formyltransferase, EC 2.1.2.2
   10-Formyltetrahydrofolate + N1-(5-Phospho-D-ribosyl)glycinamide <-> N2-Formyl-N1-(5-phospho-D-ribosyl)glycinamide + H+ + 5,6,7,8-Tetrahydrofolate  (cytosol)
   Genes: WP_054007949.1

7. Aspartate carbamoyltransferase, EC 2.1.3.2
   L-Aspartate + Carbamoyl phosphate -> N-Carbamoyl-L-aspartate + H+ + Phosphate  (cytosol)
   Genes: WP_054005596.1

8. Dihydroorotase, EC 3.5.2.3
   (S)-Dihydroorotate + H2O <-> N-Carbamoyl-L-aspartate + H+  (cytosol)
   Genes: WP_054004823.1 or WP_054005468.1

9. CTP synthase (glutamine), EC 6.3.4.2
   ATP + L-Glutamine + H2O + UTP -> ADP + CTP + L-Glutamate + 2 H+ + Phosphate  (cytosol)
   Genes: WP_054004676.1

10. Dihydoorotic acid dehydrogenase (quinone8)
   (S)-Dihydroorotate + Ubiquinone-8 -> Orotate + Ubiquinol-8  (cytosol)

11. Orotate phosphoribosyltransferase, EC 2.4.2.10
   Orotidine 5'-phosphate + Diphosphate <-> Orotate + 5-Phospho-alpha-D-ribose 1-diphosphate  (cytosol)
   Genes: WP_054004925.1

12. Glutamine phosphoribosyldiphosphate amidotransferase, EC 2.4.2.14
   L-Glutamine + H2O + 5-Phospho-alpha-D-ribose 1-diphosphate -> L-Glutamate + Diphosphate + 5-Phospho-beta-D-ribosylamine  (cytosol)
   Genes: WP_054004810.1

13. Phosphoribosylglycinamide synthase, EC 6.3.4.13
   ATP + Glycine + 5-Phospho-beta-D-ribosylamine <-> ADP + N1-(5-Phospho-D-ribosyl)glycinamide + H+ + Phosphate  (cytosol)
   Genes: WP_054005660.1 or WP_054007950.1

14. IMP dehydrogenase, EC 1.1.1.205
   H2O + IMP + NAD+ -> H+ + NADH + Xanthosine 5'-phosphate  (cytosol)
   Genes: WP_054006076.1

15. GMP synthase, EC 6.3.5.2
   ATP + Ammonium + Xanthosine 5'-phosphate -> AMP + GMP + 2 H+ + Diphosphate  (cytosol)
   Genes: WP_054004687.1 or WP_054007199.1

16. GMP synthase, EC 6.3.5.2
   ATP + L-Glutamine + H2O + Xanthosine 5'-phosphate -> AMP + L-Glutamate + GMP + 2 H+ + Diphosphate  (cytosol)
   Genes: WP_054004687.1 or WP_054006133.1 or WP_054007199.1

17. Orotidine-5'-phosphate decarboxylase, EC 4.1.1.23
   H+ + Orotidine 5'-phosphate -> CO2 + UMP  (cytosol)
   Genes: WP_054006811.1

18. Phosphoribosylaminoimidazole synthase, EC 6.3.3.1
   ATP + 2-(Formamido)-N1-(5-phospho-D-ribosyl)acetamidine -> ADP + 5-amino-1-(5-phospho-D-ribosyl)imidazole + 2 H+ + Phosphate  (cytosol)
   Genes: WP_054007950.1

19. Phosphoribosylaminoimidazolesuccinocarboxamide synthase, EC 6.3.2.6
   5-amino-1-(5-phospho-D-ribosyl)imidazole-4-carboxylate + L-Aspartate + ATP -> (S)-2-[5-Amino-1-(5-phospho-D-ribosyl)imidazole-4-carboxamido]succinate + ADP + H+ + Phosphate  (cytosol)
   Genes: WP_054005076.1 or WP_054005858.1

Genes: WP_054008591.1, WP_054004672.1, WP_054008326.1, WP_054005596.1, WP_054004676.1, WP_054004823.1, WP_054005468.1, WP_054007949.1, WP_054004810.1, WP_054004687.1, WP_054007199.1, WP_054006133.1, WP_054006076.1, WP_054006811.1, WP_054004925.1, WP_054005660.1, WP_054007950.1, WP_054005076.1, WP_054005858.1